One subsystem of Path2Models BMID000000141475, a genome-scale metabolic model of Rhizobium leguminosarum bv. viciae (strain 3841): 3 reactions and 2 genes.
The model assigns no subsystems; reactions are grouped by the KEGG pathway of their KEGG reaction, so a group may be only a fragment of its pathway. Arrows are two-way because the pipeline did not curate directions.

reaction | equation | compartment | EC | gene rule | PMID
L-Valine:2-oxoglutarate aminotransferase | 3-methyl-2-oxobutanoate + L-glutamate <-> L-valine zwitterion + 2-oxoglutarate | intracellular | 2.6.1.42, 2.6.1.6 | RL_RS06915 or RL_RS16495 | -
L-Isoleucine:2-oxoglutarate aminotransferase | 2-oxoglutarate + L-isoleucine zwitterion <-> (S)-3-methyl-2-oxovalerate + L-glutamate | intracellular | 2.6.1.42, 2.6.1.67 | RL_RS06915 or RL_RS16495 | -
L-Leucine:2-oxoglutarate aminotransferase | 4-methyl-2-oxopentanoate + L-glutamate <-> L-leucine zwitterion + 2-oxoglutarate | intracellular | 2.6.1.42, 2.6.1.6, 2.6.1.67 | RL_RS06915 or RL_RS16495 | -

Subsystem: Glucosinolate biosynthesis